Glycolysis in Peptostreptococcus CBA3647

Genome GCF_027125355.1 (Clostridia); 10 of 18 orthologous groups present.

- Pgi, Glucose-6-phosphate isomerase (COG0166; EC 5.3.1.9): O0R46_RS02355 (WP_269311987.1, 451 aa)
  alpha-D-glucose 6-phosphate = beta-D-fructose 6-phosphate
- PfkA, 6-phosphofructokinase, ATP- or PPi-dependent (COG0205; EC 2.7.1.11;EC 2.7.1.90): O0R46_RS02580 (WP_269312031.1, 323 aa)
  beta-D-fructose 6-phosphate + ATP = beta-D-fructose 1,6-bisphosphate + ADP + H(+); beta-D-fructose 6-phosphate + diphosphate = beta-D-fructose 1,6-bisphosphate + phosphate + H(+)
- RbsK, 6-phosphofructokinase, ribokinase family (COG0524; EC 2.7.1.11): O0R46_RS00390 (WP_269311648.1, 300 aa)
  beta-D-fructose 6-phosphate + ATP = beta-D-fructose 1,6-bisphosphate + ADP + H(+)
- Fba, Fructose bisphosphate aldolase, class II (COG0191; EC 4.1.2.13): O0R46_RS07595 (WP_269311135.1, 308 aa)
  beta-D-fructose 1,6-bisphosphate = D-glyceraldehyde 3-phosphate + dihydroxyacetone phosphate
- TpiA, Triosephosphate isomerase (COG0149; EC 5.3.1.1): O0R46_RS07555 (WP_269311126.1, 246 aa)
  D-glyceraldehyde 3-phosphate = dihydroxyacetone phosphate
- GapA, Glyceraldehyde-3-phosphate dehydrogenase (COG0057; EC 1.2.1.12): O0R46_RS05040 (WP_269312503.1, 338 aa), O0R46_RS07565 (WP_269311128.1, 335 aa)
  D-glyceraldehyde 3-phosphate + phosphate + NAD(+) = (2R)-3-phospho-glyceroyl phosphate + NADH + H(+)
- Pgk, 3-phosphoglycerate kinase (COG0126; EC 2.7.2.3): O0R46_RS07560 (WP_269311127.1, 399 aa)
  (2R)-3-phosphoglycerate + ATP = (2R)-3-phospho-glyceroyl phosphate + ADP
- GpmI, Phosphoglycerate mutase, BPG-independent (COG0696; EC 5.4.2.12): O0R46_RS07550 (WP_269312549.1, 510 aa)
  (2R)-2-phosphoglycerate = (2R)-3-phosphoglycerate
- Eno, Enolase (COG0148; EC 4.2.1.11): O0R46_RS07545 (WP_269311124.1, 428 aa)
  (2R)-2-phosphoglycerate = phosphoenolpyruvate + H2O
- PykF, Pyruvate kinase (COG0469; EC 2.7.1.40): O0R46_RS02585 (WP_269312032.1, 582 aa)
  pyruvate + ATP = phosphoenolpyruvate + ADP + H(+)
Not found in this genome: Glk (COG0837), Hxk (COG5026), OxdD (COG2140), Pfk2 (COG4809), Fba1 (COG3588), FbaB (COG1830), GpmA (COG0588), ApgM (COG3635)
